Pentose and glucuronate interconversion in Chryseobacterium flavum

Class: Carbohydrate metabolism. Proteins placed by automatic annotation (unreviewed entries).

Member: glucuronate isomerase (EC 5.3.1.12). Genes: uxaC (DRF59_00680, A0A3D9CUX3)
  D-glucuronate = D-fructuronate [RHEA:13049]
  aldehydo-D-galacturonate = keto-D-tagaturonate [RHEA:27702]
Member: mannonate dehydratase (EC 4.2.1.8). Genes: uxuA (DRF59_00690, A0A3D9CUL3)
  D-mannonate = 2-dehydro-3-deoxy-D-gluconate + H2O [RHEA:20097]
